Organism: Aquilegia oxysepala
Source: MapMan bin assignment (PLAZA 5.0)

Transporter (5):
Aqoxy1G00783, Aqoxy7G04097, Aqoxy1G00784, Aqoxy1G00782, Aqoxy1G03955

MapMan bin: Nutrient uptake > metal homeostasis > copper > uptake transport
Identifier: 25.4.3.2
Parent bin: Nutrient uptake > metal homeostasis > copper
Child terms with annotated genes: Nutrient uptake > metal homeostasis > copper > uptake transport > copper transporter (COPT) (5)
